Putrescine biosynthesis via agmatine pathway in Xenorhabdus kozodoii

Class: Amine and polyamine biosynthesis. Proteins placed by automatic annotation (unreviewed entries).

Sub-pathway: putrescine from agmatine
Step 1 of 1: agmatinase (EC 3.5.3.11). Genes: speB (Xkoz_00976, A0A2D0LFK1)
  agmatine + H2O = urea + putrescine [RHEA:13929]
